Glycolysis in Thermoanaerobacter thermohydrosulfuricus WC1

Class: Carbohydrate degradation. Proteins placed by automatic annotation (unreviewed entries).

Sub-pathway: D-glyceraldehyde 3-phosphate and glycerone phosphate from D-glucose
Step 2 of 4: glucose-6-phosphate isomerase (EC 5.3.1.9). Genes: pgi (TthWC1_1100, M8DRY2)
  alpha-D-glucose 6-phosphate = beta-D-fructose 6-phosphate [RHEA:11816]
Step 3 of 4: diphosphate--fructose-6-phosphate 1-phosphotransferase (EC 2.7.1.90). Genes: pfp (TthWC1_2408, M8DDI3)
  beta-D-fructose 6-phosphate + diphosphate = beta-D-fructose 1,6-bisphosphate + phosphate + H(+) [RHEA:13613]
Step 3 of 4: 6-phosphofructokinase (EC 2.7.1.11). Genes: pfkA (TthWC1_1707, M8CNQ5)
  beta-D-fructose 6-phosphate + ATP = beta-D-fructose 1,6-bisphosphate + ADP + H(+) [RHEA:16109]

Sub-pathway: D-glyceraldehyde 3-phosphate from glycerone phosphate
Step 1 of 1: triose-phosphate isomerase (EC 5.3.1.1). Genes: tpiA (TthWC1_1986, M8DPN1)
  D-glyceraldehyde 3-phosphate = dihydroxyacetone phosphate [RHEA:18585]

Sub-pathway: pyruvate from D-glyceraldehyde 3-phosphate
Step 2 of 5: phosphoglycerate kinase (EC 2.7.2.3). Genes: pgk (TthWC1_1987, M8CVW6)
  (2R)-3-phosphoglycerate + ATP = (2R)-3-phospho-glyceroyl phosphate + ADP [RHEA:14801]
Step 3 of 5: phosphoglycerate mutase (2,3-diphosphoglycerate-dependent) (EC 5.4.2.11); phosphoglycerate mutase (2,3-diphosphoglycerate-independent) (EC 5.4.2.12). Genes: gpmI (TthWC1_1985, M8CVY0), gpmA (TthWC1_0580, M8CZX7)
  (2R)-2-phosphoglycerate = (2R)-3-phosphoglycerate [RHEA:15901]
Step 4 of 5: phosphopyruvate hydratase (EC 4.2.1.11). Genes: eno (TthWC1_1984, M8DEN1)
  (2R)-2-phosphoglycerate = phosphoenolpyruvate + H2O [RHEA:10164]
Step 5 of 5: pyruvate kinase (EC 2.7.1.40). Genes: TthWC1_1706 (M8CWM0)
  pyruvate + ATP = phosphoenolpyruvate + ADP + H(+) [RHEA:18157]

Not placed at a step:
Other members. Genes: TthWC1_0878 (M8CQR7)
